Organism: Streptomyces globosus. Proteins placed by automatic annotation (unreviewed entries).

Sub-pathway: UDP-N-acetyl-alpha-D-glucosamine from N-acetyl-alpha-D-glucosamine 1-phosphate
Step 1 of 1: UDP-N-acetylglucosamine diphosphorylase (EC 2.7.7.23); glucosamine-1-phosphate N-acetyltransferase (EC 2.3.1.157). Genes: glmU (C0216_27450, A0A344U705)
  N-acetyl-alpha-D-glucosamine 1-phosphate + UTP + H(+) = UDP-N-acetyl-alpha-D-glucosamine + diphosphate [RHEA:13509]
  alpha-D-glucosamine 1-phosphate + acetyl-CoA = N-acetyl-alpha-D-glucosamine 1-phosphate + CoA + H(+) [RHEA:13725]

Pathway: UDP-N-acetyl-alpha-D-glucosamine biosynthesis (nucleotide-sugar biosynthesis) in Streptomyces globosus.
